Glycosylation and related congenital defects
Organism: Danio rerio. WikiPathways WP4521.
This pathway was inferred from Homo sapiens pathway WP4521.gpml (WP4521_r136640) with a 100.0% conversion rate.
Classified as: disease pathway; N-acetylglucosamine, N-acetylmannosamine and N-acetylneuraminic acid dissimilation pathway; autosomal recessive disease; congenital disorder of glycosylation; inherited metabolic disorder; altered carbohydrate metabolic pathway

Glycosylation is the most common postranslational modification. Defects in this pathway lead to autosomal recessive disorders, called congenital disorders of glycosylation (CDG). Up to date about 50 CDGs have been identified and more are expected to be discovered. This category of metabolic disorders can be divided into four basic groups depending on where the glycosylation process occurs on the molecule. The depicts pathway depicts the group of N-glycosylation. Generally, N-glycosylation processes spread over three cellular compartments - cytosol, endoplasmic reticulum and Golgi apparatus. The associated mortality rate  in combination with the limited treatment options for CDG, points out the relevance for further investigations of this pathway. Disorders resulting from an enzyme defect are highlighted in pink. This pathway was inspired by Chapter 30 of the book of Blau (ISBN 3642403360 (978-3642403361)).

Interactions (the order is not curated; it follows the arrows of the diagram):
1. Mevalonate is converted to Polyprenol (Rhea 54384)
2. Polyprenol is converted to Dolichol (catalysed by srd5a3; linked disease: Steroid 5 alpha-reductase 2 deficiency; Rhea 34281)
3. Dolichol is converted to Dolichol phosphate (catalysed by dolk; linked disease: Dolichol kinase deficiency - CDG - Im; Rhea 13134)
4. Dolichol phosphate is converted to Dolichol-PP
5. Dolichol-PP is converted to GlcNAc-PP-Dol (catalysed by dpagt1; linked disease: UDP-GlcNac:Dol-P-GlcNac- P-transferase deficiency - Ij; Rhea 13290; PMID 29459785)
6. GlcNAc-PP-Dol is converted to GlcNAc2-PP-Dol (catalysed by dpagt1; linked disease: UDP-GlcNac:Dol-P-GlcNac- P-transferase deficiency - Ij; Rhea 23381; Added same Rhea ID as for reaction catalyzed through ALG13, however, DPAGT1 is not linked to this interaction in Rhea or UniProt.)
7. GlcNAc-PP-Dol is converted to GlcNAc2-PP-Dol (catalysed by alg13; Rhea 23381)
8. GlcNAc2-PP-Dol is converted to ManGlcNAc2-PP-Dol (catalysed by alg1; linked disease: Mannosyltransferase- 1-deficiency-CDG-Ik; Rhea 13866)
9. ManGlcNAc2-PP-Dol is converted to Man2GIcNAc2PP-Dol (catalysed by alg2; linked disease: Mannosyltransferase- 2-deficiency-CDG-Ii; Rhea 29516)
10. Man2GIcNAc2PP-Dol is converted to Man3GIcNAc2-PP-Dol
11. Man3GIcNAc2-PP-Dol is converted to Man4GIcNAc2-PP-Dol (catalysed by alg11; linked disease: Mannosyltransferase4- 5-deficiency (ALG11-CDG-Ip); Rhea 29524)
12. Man4GIcNAc2-PP-Dol is converted to Man5GIcNAc2-PP-Dol (catalysed by alg11; linked disease: Mannosyltransferase4- 5-deficiency (ALG11-CDG-Ip); Rhea 29524)
13. Man5GIcNAc2-PP-Dol + dolichyl beta-D-mannosyl phosphate is converted to Man5-GlcNac2-PP-Dol + dolichyl phosphate (catalysed by alg3; linked disease: Mannosyltransferase6 deficiency (CDG-Ic); Rhea 29528)
14. Man5-GlcNac2-PP-Dol + Dol-P-Man leads to Man6-GlcNac2-PP-Dol (catalysed by mpdu1a; linked disease: Dol-P-Man utilization 1 deficiency (CDG-1f); dashed line)
15. Man6-GlcNac2-PP-Dol is converted to Man7-GlcNac2-PP-Dol (catalysed by alg9; linked disease: Mannosyltransferase 7-9 deficiency (CDG-II); PMID 15987956)
16. Man7-GlcNac2-PP-Dol is converted to Man8-GlcNac2-PP-Dol (catalysed by alg12; linked disease: Mannosyltransferase-8- deficiency-CDG-Ig (CDG-1g); Rhea 29536)
17. Man8-GlcNac2-PP-Dol + dolichyl beta-D-mannosyl phosphate is converted to Man9-GlcNac2-PP-Dol + dolichyl phosphate (catalysed by alg9; linked disease: Mannosyltransferase 7-9 deficiency (CDG-II); Rhea 29540; PMID 15987956)
18. Man9-GlcNac2-PP-Dol is converted to GlcMan9-GlcNac2-PP-Dol (catalysed by alg6; linked disease: Glucosyltransferase-1- deficiency-CDG-Ic (CDG1c); Rhea 30636)
19. GlcMan9-GlcNac2-PP-Dol is converted to Glc2Man9-GlcNac2-PP-Dol (catalysed by alg8; linked disease: Glucosyltransferase 2 deficiency (CDG-Ih); Rhea 31308)
20. Glc2Man9-GlcNac2-PP-Dol is converted to Glc3Man9-GlcNac2-PP-Dol (catalysed by alg8; linked disease: Glucosyltransferase 2 deficiency (CDG-Ih))
21. Glc3Man9-GlcNac2-PP-Dol leads to Glc3Man9-GlcNac2-Prot (catalysed by tusc3, magt1; linked disease: Oligosaccharyl-transferase -subunit-tusc-3-deficiency, Magnesium transporter 1 deficiency (MAGT1-CDG); dashed line; PMID 24685145, 12887896)
22. Glc3Man9-GlcNac2-Prot is converted to Glc2Man9-GlcNac2-Prot + beta-D-glucose (catalysed by mogs; linked disease: Glucosidase-1- deficiency- CDG-IIb (CDG-2b); Rhea 55989; PMID 10788335)
23. Glc2Man9-GlcNac2-Prot leads to Man3-GlcNac3-Prot (dashed line)
24. Man3-GlcNac3-Prot + UDP-N-acetyl alpha-D-glucosamine is converted to Man3-GlcNac4-Prot + UDP (catalysed by mgat2; linked disease: N-acetylglucosaminyltransferase 2 deficiency (CDG-IIa); Rhea 12942; PMID 6366476, 7635144, 29666272)
25. Man3-GlcNac3-Prot leads to SiaGalMan3-GlcNac3-Prot (dashed line)
26. Man3-GlcNac4-Prot is converted to Gal2Man3-GlcNac4-Prot (catalysed by b4galt1l; linked disease: Beta-1,4-galactosyltransferase- 1-deficiency-CDG-IId (CDG-2d); PMID 11901181)
27. Gal2Man3-GlcNac4-Prot is converted to Sia2Gal2Man3-GlcNac4-Prot
28. alg14 modifies alg13 (ALG14 may anchor ALG13 to the ER; PMID 16100110)
29. magt1 leads to Magnesium transporter 1 deficiency (MAGT1-CDG) (dashed line; PMID 23871722)
30. Fructose 6-phosphate is converted to Mannose 6-phosphate (catalysed by mpi; linked disease: Phosphomannose-isomerase- deficiency- CDG-Ib (CDG-1b); Rhea 12358)
31. Mannose 6-phosphate is converted to Mannose 1-phosphate (catalysed by pmm2; linked disease: Phosphomannomutase-2- deficiency- CDG-Ia (CDG-1a); Rhea 11142; PMID 11058895, 10527672, 17166182)
32. Mannose 1-phosphate is converted to GDP-mannose (catalysed by gmppb; Rhea 15230)
33. GDP-mannose + Dolichyl phosphate is converted to Dol-P-Man + GDP (catalysed by dpm1; linked disease: GDP-Man:Dol-P mannosyltransferase subunit 1 deficiency-CDG Ie (CDG-1e); dashed line; Rhea 21185)
34. dpm2 stimulates dpm1 (PMID 10835346)
35. dpm2 binds dpm3 (PMID 10835346)

Genes and proteins (25): dolk, alg13, dpagt1, gmppb, b4galt1l, dpm2, mgat2, mogs, tusc3, magt1, alg8, alg6, alg9, alg12, mpdu1a, alg3, mpi, pmm2, dpm1, dpm3, srd5a3, alg1, alg11, alg2, alg14

Metabolites: dolichyl phosphate (CHEBI:57683), UDP (CHEBI:58223), beta-D-glucose (CHEBI:15903), UDP-N-acetyl alpha-D-glucosamine (CHEBI:57705), GlcNAc-PP-Dol (CHEBI:58427), dolichyl beta-D-mannosyl phosphate (CHEBI:58211), Dolichyl phosphate (CHEBI:57683), GDP (CHEBI:58189), Man5-GlcNac2-PP-Dol (CHEBI:132516), Man8-GlcNac2-PP-Dol (CHEBI:132519), Man7-GlcNac2-PP-Dol (CHEBI:132517), Man6-GlcNac2-PP-Dol, Man9-GlcNac2-PP-Dol (CHEBI:132520), Glc3Man9-GlcNac2-PP-Dol, Glc2Man9-GlcNac2-PP-Dol (CHEBI:132522), GlcMan9-GlcNac2-PP-Dol (CHEBI:132521), Glc2Man9-GlcNac2-Prot (CHEBI:59082), Glc3Man9-GlcNac2-Prot (CHEBI:132537), Man3-GlcNac4-Prot (CHEBI:60615), Man3-GlcNac3-Prot (CHEBI:60615), Sia2Gal2Man3-GlcNac4-Prot, Gal2Man3-GlcNac4-Prot, SiaGalMan3-GlcNac3-Prot, GDP-mannose (CHEBI:57527), Dol-P-Man (CHEBI:58211), Mannose 6-phosphate (CHEBI:58735), Mannose 1-phosphate (CHEBI:58409), Fructose 6-phosphate (CHEBI:61527), Man5GIcNAc2-PP-Dol (CHEBI:132515), Dolichol phosphate (CHEBI:57683), Dolichol-PP (CHEBI:15750), Man3GIcNAc2-PP-Dol (CHEBI:132511), Man4GIcNAc2-PP-Dol, Dolichol (CHEBI:16091), Polyprenol (CHEBI:67132), Man2GIcNAc2PP-Dol (CHEBI:132510), Mevalonate (CHEBI:17710), ManGlcNAc2-PP-Dol (CHEBI:58472), GlcNAc2-PP-Dol (CHEBI:57269)

Diagram labels: Golgi apparatus; Endoplasmic reticulum; Pathological role of MAGT1 related to mental retardation is questionable.
Notes on components:
- dolk: Dolichol kinase, Book label: 30.38
- alg13: Labelled in UniProt as Putative bifunctional UDP-N-acetylglucosamine transferase and deubiquitinase ALG13.
- alg13: Found manually through RHEA identifier. This enzyme was not indicated in the Blau Book, but it catalyzes this exact reaction.
- dpagt1: In UniProt described as UDP-N-acetylglucosamine--dolichyl-phosphate N-acetylglucosaminephosphotransferase.
- dpagt1: Found manually through RHEA identifier reaction. Not indicated in the Blau Book Chapter 30.
- GlcNAc-PP-Dol: In RHEA: N-acetyl-α-D-glucosaminyl-diphosphodolichol
- gmppb: AKA mannose-1-phosphate guanylyltransferase [https://en.wikipedia.org/wiki/Mannose-1-phosphate_guanylyltransferase]
- b4galt1l: AKA B4GALT1; beta-1,4-galactosyltransferase 1; book label: 30.34
- mgat2: AKA MGAT2; N-acetylglucosaminyltransferase 2; book label: 30.13
- mgat2: Function"Plays an essential role in protein N-glycosylation. Catalyzes the transfer of N-acetylglucosamine (GlcNAc) onto the free terminal mannose moiety in the core structure of the nascent N-linked glycan chain, giving rise to the second branch in complex glycans." [https://www.uniprot.org/uniprot/Q10469]
- mogs: AKA GCS1; Glucosidase 1; book label: 30.14
- mogs: Function:"Cleaves the distal alpha 1,2-linked glucose residue from the Glc3Man9GlcNAc2 oligosaccharide precursor in a highly specific manner." [https://www.uniprot.org/uniprot/Q13724]
- tusc3: AKA TUSC3; oligosaccharyltransferase subunit tusc 3; book label: 30.15
- magt1: Aka MAGT1; magnesium transporter 1
- alg8: AKA ALG8; Glucosyltransferase 2; book label: 30.6
- alg6: Aka ALG6; glucosyltransferase 1; book label: 30.3
- alg9: book label: 30.10
- alg12: AKA ALG12, Mannosyltransferase 8; book label: 30.5
- alg9: Aka ;mannosyltransferase 7-9; Book label: 30.10
- mpdu1a: AKA MPDU1; Dol-P-Man utilization 1; Book label: 30.33
- alg3: AKA ALG3, mannosyltransferase 6; Book label: 30.4
- alg3: Function:"Adds the first Dol-P-Man derived mannose in an alpha-1,3 linkage to Man5GlcNAc2-PP-Dol" [https://www.uniprot.org/uniprot/Q92685]
- mpi: AKA MPI, phosphomannose isomerase; Book label: 30.2
- pmm2: AKA PMM, phosphomannomutase 2; book label: 30.1
- dpm1: AKA DPM1, GDP-Man:Dol-P mannosyltransferase subunit 1; book label: 30.31
- dpm3: AKA DPM3, GDP-Man:Dol-P mannosyltransferase 3; book label: 30.32
- dpm3: "Stabilizer subunit of the dolichol-phosphate mannose (DPM) synthase complex; tethers catalytic subunit DPM1 to the ER" [https://www.uniprot.org/uniprot/Q9P2X0]
- Dolichol phosphate: In RHEA stated as dolichyl phosphate, and in this reaction it results in a -2 charge.
- Dolichol-PP: In CheBi known as Dolichol diphosphate
- srd5a3: Known as polyprenol reductase, which catalyzes reduction of the alpha-isoprene subunit of polyprenol. But also known to have steroid dehydrogenase activity. Book label:30.39
- alg1: Chitobiosyldiphosphodolichol beta-mannosyltransferase mediates the hexosyl group transfer.
- alg1: In Blau Book known as Mannosyltransferase 1, label: 30.9
- dpagt1: Also known as UDP-N-acetylglucosamine-dolichyl-phosphate N-acetylglucosaminephosphotransferase, which transfers the hexosyl group. Book label: 30.8
- alg11: GDP-Man:Man(3)GlcNAc(2)-PP- Dol alpha-1,2-mannosyltransferase; Book label: 30.11
- Dolichol: Full name in RHEA: di-trans,poly-cis-dolichol
- Polyprenol: In RHEA and UniProt known as di-trans,cis-polyprenol.
- alg2: Alpha-1,3/1,6- mannosyltransferase ALG2; Book label: 30.7
- GlcNAc2-PP-Dol: Aka N-acetylglucosamine
Literature for components:
- dpm2: PMID 10944123, 10835346
- tusc3: PMID 18452889
- mpi: PMID 10980531
- dpm3: PMID 10835346
- srd5a3: PMID 20637498, 17986282, 10898110
- alg11: PMID 20080937, 16878994
- Dolichol: PMID 15741281, 25270028
- Polyprenol: PMID 29297247
- Mevalonate: PMID 5288798
- alg2: PMID 12684507
- alg14: PMID 29874875
References:
- Rind N et al. (2010) A severe human metabolic disease caused by deficiency of the endoplasmatic mannosyltransferase hALG11 leads to congenital disorder of glycosylation-Ip. Hum Mol Genet. PMID 20080937
- Parentini I et al. (2005) Accumulation of dolichol in older tissues satisfies the proposed criteria to be qualified a biomarker of aging. J Gerontol A Biol Sci Med Sci. PMID 15741281
- Rodríguez Cruz PM et al. (2018) The Neuromuscular Junction and Wide Heterogeneity of Congenital Myasthenic Syndromes. Int J Mol Sci. PMID 29874875
- Kranz C et al. (2007) A defect in dolichol phosphate biosynthesis causes a new inherited disorder with death in early infancy. Am J Hum Genet. PMID 17273964
- Tan J et al. (1995) The human UDP-N-acetylglucosamine: alpha-6-D-mannoside-beta-1,2- N-acetylglucosaminyltransferase II gene (MGAT2). Cloning of genomic DNA, localization to chromosome 14q21, expression in insect cells and purification of the recombinant protein. Eur J Biochem. PMID 7635144
- De Praeter CM et al. (2000) A novel disorder caused by defective biosynthesis of N-linked oligosaccharides due to glucosidase I deficiency. Am J Hum Genet. PMID 10788335
- Blau et al. (2014) Physician's Guide to the Diagnosis, Treatment, and Follow-Up of inherited Metabolic Diseases ISBN 978-3-642400337-8. ISBN 9783642403361
- Makridakis NM et al. (2000) Biochemical and pharmacogenetic dissection of human steroid 5 alpha-reductase type II. Pharmacogenetics. PMID 10898110
- Quelhas D et al. (2007) Congenital disorder of glycosylation type Ia: searching for the origin of common mutations in PMM2. Ann Hum Genet. PMID 17166182
- Matthijs G et al. (2000) Mutations in PMM2 that cause congenital disorders of glycosylation, type Ia (CDG-Ia). Hum Mutat. PMID 11058895
- Dick HM et al. (1970) Pitfalls in early diagnosis of oral epidermoid carcinoma. J Can Dent Assoc (Tor). PMID 5288798
- Tan J et al. (1996) Mutations in the MGAT2 gene controlling complex N-glycan synthesis cause carbohydrate-deficient glycoprotein syndrome type II, an autosomal recessive disease with defective brain development. Am J Hum Genet. PMID 8808595
- Schollen E et al. (2000) Genomic organization of the human phosphomannose isomerase (MPI) gene and mutation analysis in patients with congenital disorders of glycosylation type Ib (CDG-Ib). Hum Mutat. PMID 10980531
- Würde AE et al. (2012) Congenital disorder of glycosylation type Ij (CDG-Ij, DPAGT1-CDG): extending the clinical and molecular spectrum of a rare disease. Mol Genet Metab. PMID 22304930
- Mohorko E et al. (2014) Structural basis of substrate specificity of human oligosaccharyl transferase subunit N33/Tusc3 and its role in regulating protein N-glycosylation. Structure. PMID 24685145
- Kranz C et al. (2001) A mutation in the human MPDU1 gene causes congenital disorder of glycosylation type If (CDG-If). J Clin Invest. PMID 11733556
- Buczkowska A et al. (2015) Genetic defects in dolichol metabolism. J Inherit Metab Dis. PMID 25270028
- Miller BS et al. (2011) Pubertal development in ALG6 deficiency (congenital disorder of glycosylation type Ic). Mol Genet Metab. PMID 21334936
- Lefeber DJ et al. (2009) Deficiency of Dol-P-Man synthase subunit DPM3 bridges the congenital disorders of glycosylation with the dystroglycanopathies. Am J Hum Genet. PMID 19576565
- Kadirvelraj R et al. (2018) HumanN-acetylglucosaminyltransferase II substrate recognition uses a modular architecture that includes a convergent exosite. Proc Natl Acad Sci U S A. PMID 29666272
- Niehues R et al. (1998) Carbohydrate-deficient glycoprotein syndrome type Ib. Phosphomannose isomerase deficiency and mannose therapy. J Clin Invest. PMID 9525984
- Kranz C et al. . PMID 14973782
- Cantagrel V et al. (2010) SRD5A3 is required for converting polyprenol to dolichol and is mutated in a congenital glycosylation disorder. Cell. PMID 20637498
- Matthijs G et al. (1999) Phosphomannomutase deficiency: the molecular basis of the classical Jaeken syndrome (CDGS type Ia). Mol Genet Metab. PMID 10527672
- Stagljar I et al. (1994) New phenotype of mutations deficient in glucosylation of the lipid-linked oligosaccharide: cloning of the ALG8 locus. Proc Natl Acad Sci U S A. PMID 8016100
- Grubenmann CE et al. (2002) ALG12 mannosyltransferase defect in congenital disorder of glycosylation type lg. Hum Mol Genet. PMID 12217961
- Frank CG et al. (2005) ALG9 mannosyltransferase is involved in two different steps of lipid-linked oligosaccharide biosynthesis. Glycobiology. PMID 15987956
- Schwarz M et al. (2004) Deficiency of GDP-Man:GlcNAc2-PP-dolichol mannosyltransferase causes congenital disorder of glycosylation type Ik. Am J Hum Genet. PMID 14973778
- Piton A et al. (2013) XLID-causing mutations and associated genes challenged in light of data from large-scale human exome sequencing. Am J Hum Genet. PMID 23871722
- Wu X et al. (2003) Deficiency of UDP-GlcNAc:Dolichol Phosphate N-Acetylglucosamine-1 Phosphate Transferase (DPAGT1) causes a novel congenital disorder of Glycosylation Type Ij. Hum Mutat. PMID 12872255
- Watanabe R et al. (2000) Initial enzyme for glycosylphosphatidylinositol biosynthesis requires PIG-P and is regulated by DPM2. EMBO J. PMID 10944123
- O'Reilly MK et al. (2006) In vitro evidence for the dual function of Alg2 and Alg11: essential mannosyltransferases in N-linked glycoprotein biosynthesis. Biochemistry. PMID 16878994
- Uemura M et al. (2008) Novel 5 alpha-steroid reductase (SRD5A3, type-3) is overexpressed in hormone-refractory prostate cancer. Cancer Sci. PMID 17986282
- Cormier-Daire V et al. (2000) Congenital disorders of glycosylation IIa cause growth retardation, mental retardation, and facialdysmorphism. J Med Genet. PMID 11228641
- Garshasbi M et al. (2008) A defect in the TUSC3 gene is associated with autosomal recessive mental retardation. Am J Hum Genet. PMID 18452889
- Yoo J et al. (2018) GlcNAc-1-P-transferase-tunicamycin complex structure reveals basis for inhibition of N-glycosylation. Nat Struct Mol Biol. PMID 29459785
- Maeda Y et al. . PMID 10835346
- Chantret I et al. (2003) A deficiency in dolichyl-P-glucose:Glc1Man9GlcNAc2-PP-dolichyl alpha3-glucosyltransferase defines a new subtype of congenital disorders of glycosylation. J Biol Chem. PMID 12480927
- Kelleher DJ et al. (2003) Oligosaccharyltransferase isoforms that contain different catalytic STT3 subunits have distinct enzymatic properties. Mol Cell. PMID 12887896
- Hansske B et al. (2002) Deficiency of UDP-galactose:N-acetylglucosamine beta-1,4-galactosyltransferase I causes the congenital disorder of glycosylation type IId. J Clin Invest. PMID 11901181
- Schachter H et al. (1983) Glycosyltransferases involved in elongation of N-glycosidically linked oligosaccharides of the complex or N-acetyllactosamine type. Methods Enzymol. PMID 6366476
- Körner C et al. (1999) Carbohydrate deficient glycoprotein syndrome type IV: deficiency of dolichyl-P-Man:Man(5)GlcNAc(2)-PP-dolichyl mannosyltransferase. EMBO J. PMID 10581255
- Molinari F et al. (2008) Oligosaccharyltransferase-subunit mutations in nonsyndromic mental retardation. Am J Hum Genet. PMID 18455129
- Sagami H et al. (2018) The history and recent advances in research of polyprenol and its derivatives. Biosci Biotechnol Biochem. PMID 29297247
- Frank CG et al. . PMID 15148656
- Thiel C et al. . PMID 12684507
- Rush ET et al. (2017) Dolichol kinase deficiency (DOLK-CDG): Two new cases and expansion of phenotype. Am J Med Genet A. PMID 28816422
- Gao XD et al. (2005) Alg14 recruits Alg13 to the cytoplasmic face of the endoplasmic reticulum to form a novel bipartite UDP-N-acetylglucosamine transferase required for the second step of N-linked glycosylation. J Biol Chem. PMID 16100110
- Weinstein M et al. (2005) CDG-IL: an infant with a novel mutation in the ALG9 gene and additional phenotypic features. Am J Med Genet A. PMID 15945070